A KEGG organism pathway
Organism: Methanopyrus kandleri (Prokaryotes > Archaea > Methanobacteriota > Methanopyrus)
Derived from the reference map by orthology, which does not show that the pathway is active here.

## Reactions
* Enzyme N6-(dihydrolipoyl)lysine <=> Enzyme N6-(lipoyl)lysine. Enzyme N6-(dihydrolipoyl)lysine + NAD+ <=> Enzyme N6-(lipoyl)lysine + NADH + H+ (R07618, EC 1.8.1.4). Catalysed by dihydrolipoyl dehydrogenase: lpd (MK0849).
* Dihydrolipoylprotein <=> Lipoylprotein. Dihydrolipoylprotein + NAD+ <=> Lipoylprotein + NADH + H+ (R03815, EC 1.8.1.4). Catalysed by dihydrolipoyl dehydrogenase: lpd.

Name of this pathway: Lipoic acid metabolism - Methanopyrus kandleri
KEGG pathway mka00785
Class: Metabolism > Metabolism of cofactors and vitamins

## Modules complete in this genome
* Pyruvate oxidation, pyruvate => acetyl-CoA (M00307)
